Pathway: Biosynthesis of siderophore group nonribosomal peptides - Mycobacterium saskatchewanense
KEGG pathway msak01053
Organism: Mycobacterium saskatchewanense (Prokaryotes > Bacteria > Actinomycetota > Mycobacterium)
Projected from a reference pathway through KEGG orthologs, so not all of it need apply to this organism.
Class: Metabolism > Metabolism of terpenoids and polyketides

Reactions:
Chorismate <=> Isochorismate (R01717, EC 5.4.4.2). Catalysed by isochorismate synthase: entC (MSAS_48960).
Isochorismate => Salicylate. Isochorismate <=> Salicylate + Pyruvate (R06602, EC 4.2.99.21). Catalysed by salicylate synthetase: mbtI (MSAS_15890).

Other genes on the map:
mbtA (MSAS_15430): 2,3-dihydroxybenzoate-AMP ligase [K04787; EC 6.3.2.-]
mbtB (MSAS_15420): phenyloxazoline synthase MbtB [K04788]
mbtE (MSAS_15390): non-ribosomal peptide synthetase [K04789]
mbtC (MSAS_15410): polyketide synthase [K04790]
mbtD (MSAS_15400): polyketide synthase [K04791]
mbtF (MSAS_15380): non-ribosomal peptide synthetase [K04792]
mbtG (MSAS_15370): L-lysine N6-monooxygenase MbtG [K04793]
